Tetrahydrofolate interconversion in Actinoplanes awajinensis subsp. mycoplanecinus

Class: One-carbon metabolism. Proteins placed by automatic annotation (unreviewed entries).

Member: glycine hydroxymethyltransferase (EC 2.1.2.1). Genes: glyA (ADL15_17005, A0A0X3UM31), glyA (ADL15_06815, A0A0X3V8W9)
  (6R)-5,10-methylene-5,6,7,8-tetrahydrofolate + glycine + H2O = (6S)-5,6,7,8-tetrahydrofolate + L-serine [RHEA:15481]
Member: methylenetetrahydrofolate reductase (NADH) (EC 1.5.1.54); methylenetetrahydrofolate reductase [NAD(P)H] (EC 1.5.1.20). Genes: ADL15_42450 (A0A117MM47)
  (6S)-5-methyl-5,6,7,8-tetrahydrofolate + NAD(+) = (6R)-5,10-methylene-5,6,7,8-tetrahydrofolate + NADH + H(+) [RHEA:19821]
Member: methenyltetrahydrofolate cyclohydrolase (EC 3.5.4.9); methylenetetrahydrofolate dehydrogenase (NADP(+)) (EC 1.5.1.5). Genes: folD (ADL15_13995, A0A0X3UTM2)
  (6R)-5,10-methenyltetrahydrofolate + H2O = (6R)-10-formyltetrahydrofolate + H(+) [RHEA:23700]
  (6R)-5,10-methylene-5,6,7,8-tetrahydrofolate + NADP(+) = (6R)-5,10-methenyltetrahydrofolate + NADPH [RHEA:22812]
